L-tyrosine biosynthesis in Cladophialophora carrionii

Class: Amino-acid biosynthesis. Proteins placed by automatic annotation (unreviewed entries).

Sub-pathway: (4-hydroxyphenyl)pyruvate from prephenate (NADP(+) route)
Step 1 of 1: prephenate dehydrogenase (NADP(+)) (EC 1.3.1.13). Genes: tyr1 (CLCR_08232, A0A1C1CRQ5)
  prephenate + NADP(+) = 3-(4-hydroxyphenyl)pyruvate + CO2 + NADPH [RHEA:21640]
